A KEGG organism pathway
Organism: Pseudomonas quebecensis (Prokaryotes > Bacteria > other Gammaproteobacteria > Pseudomonas)
Projected from a reference pathway through KEGG orthologs, so not all of it need apply to this organism.
Only part of this genome's gene assignments is listed here.

[Reaction sequence 1 (genes listed for only part of it)]
Step 1: Pyruvate => (R)-2-Methylmalate. Reaction R07399.
Step 2: (R)-2-Methylmalate <=> 2-Methylmaleate. (R)-2-Methylmalate <=> 2-Methylmaleate + H2O (R03896, EC 4.2.1.35). Catalysed by 3-isopropylmalate/(R)-2-methylmalate dehydratase large subunit: leuC (OSC50_07940); 3-isopropylmalate/(R)-2-methylmalate dehydratase small subunit: leuD (OSC50_07945).
Step 3: 2-Methylmaleate <=> D-erythro-3-Methylmalate. 2-Methylmaleate + H2O <=> D-erythro-3-Methylmalate (R03898, EC 4.2.1.35). Catalysed by 3-isopropylmalate/(R)-2-methylmalate dehydratase large subunit: leuC; 3-isopropylmalate/(R)-2-methylmalate dehydratase small subunit: leuD.
Step 4: D-erythro-3-Methylmalate <=> 2-Oxobutanoate. 2-Oxobutanoate + CO2 + NADH + H+ <=> D-erythro-3-Methylmalate + NAD+ (R00994, EC 1.1.1.85). Catalysed by 3-isopropylmalate dehydrogenase: leuB (OSC50_07955).

[Further reactions]
- Pyruvate => (S)-2-Acetolactate. (S)-2-Acetolactate + CO2 <=> 2 Pyruvate (R00226, EC 2.2.1.6). Catalysed by acetolactate synthase I/III small subunit: ilvN (OSC50_03125).
- Itaconate <=> Itaconyl-CoA. ATP + Itaconate + CoA <=> ADP + Orthophosphate + Itaconyl-CoA (R02404, EC 6.2.1.5). Catalysed by succinyl-CoA synthetase alpha subunit: sucD (OSC50_15695); succinyl-CoA synthetase beta subunit: sucC (OSC50_15700).

Name of this pathway: C5-Branched dibasic acid metabolism - Pseudomonas quebecensis
KEGG pathway pqe00660
Class: Metabolism > Carbohydrate metabolism
